AMP biosynthesis via salvage pathway in Lachnellula subtilissima

Class: Purine metabolism. Proteins placed by automatic annotation (unreviewed entries).

Sub-pathway: AMP from adenine
Step 1 of 1: adenine phosphoribosyltransferase (EC 2.4.2.7). Genes: APT1 (LSUB1_G003204, A0A8H8RWT7)
  AMP + diphosphate = 5-phospho-alpha-D-ribose 1-diphosphate + adenine [RHEA:16609]

Sub-pathway: AMP from adenosine
Step 1 of 1: adenosine kinase (EC 2.7.1.20). Genes: ado1 (LSUB1_G000790, A0A8H8RU67)
  adenosine + ATP = AMP + ADP + H(+) [RHEA:20824]
